Glutathione metabolism in Sulfolobus solfataricus P2
Subsystem of AGORA2 Sulfolobus solfataricus P2, a genome-scale metabolic model of Sulfolobus solfataricus P2, version 2.01. It holds 5 reactions and 4 genes.

1. Alanyl Aminopeptidase (Cys-Gly), EC 3.4.11.1, 3.4.11.2, 3.4.11.23, 3.4.13.-, 3.4.13.18
   L-cysteinylglycine + H2O -> L-cysteine + Glycine  (cytosol)
   Genes: g.637.peg.2049 or g.637.peg.1532 or g.637.peg.1532
   Rhea 28786; KEGG R00899; MetaNetX MNXR95828

2. 5-Oxoproline Amidohydrolase (ATP-Hydrolysing) (Ir), EC 3.5.2.9
   5-oxoprolinate + ATP + 2 H2O -> ADP + L-glutamate + H+ + phosphate  (cytosol)
   Genes: g.637.peg.2891
   MetaNetX MNXR33124

3. (5-Glutamyl)-peptide:amino-acid 5-glutamyltransferase, EC 2.3.2.2
   L-3-Cyanoalanine + L-glutamate + H+ <-> gamma-Glutamyl-beta-cyanoalanine + H2O  (cytosol)
   Genes: g.637.peg.2287
   MetaNetX MNXR74185

4. (5-Glutamyl)-peptide:amino-acid 5-glutamyltransferase, EC 2.3.2.2
   L-3-Cyanoalanine + L-glutamate + 2 H+ -> gamma-Glutamyl-3-aminopropiononitrile + CO2 + H2O  (cytosol)
   Genes: g.637.peg.2287
   MetaNetX MNXR79647

5. Gamma-glutamyltransferase, EC 2.3.2.2
   L-cysteinylglycine + L-glutamate -> Reduced glutathione + H2O  (cytosol)
   Genes: g.637.peg.2287
   MetaNetX MNXR31648

Genes: g.637.peg.2287, g.637.peg.2049, g.637.peg.1532, g.637.peg.2891